# Glycosphingolipid biosynthesis - ganglio series - Oenanthe melanoleuca (Eastern black-eared wheatear)
KEGG pathway oma00604
Organism: Oenanthe melanoleuca (Eastern black-eared wheatear) (Eukaryotes > Animals > Birds > Passeriformes)
Projected from a reference pathway through KEGG orthologs, so not all of it need apply to this organism.
Class: Metabolism > Glycan biosynthesis and metabolism

## Glycosphingolipid biosynthesis, ganglio series, LacCer => GT3 (module M00069, complete in this genome)
1) Lactosylceramide => GM3. CMP-N-acetylneuraminate + Lactosylceramide <=> CMP + GM3 (R05937, EC 2.4.3.9). Catalysed by lactosylceramide alpha-2,3-sialyltransferase (sialyltransferase 9): ST3GAL5 (130252494).
2) GM3 => GD3. CMP-N-acetylneuraminate + GM3 <=> CMP + GD3 (R05940, EC 2.4.3.8). Catalysed by alpha-N-acetylneuraminate alpha-2,8-sialyltransferase (sialyltransferase 8A): ST8SIA1 (130267021).
3) GD3 => GT3. CMP-N-acetylneuraminate + GD3 <=> CMP + GT3 (R05947, EC 2.4.3.8). Catalysed by alpha-N-acetyl-neuraminate alpha-2,8-sialyltransferase (sialyltransferase 8E): ST8SIA5 (130265524); alpha-N-acetylneuraminate alpha-2,8-sialyltransferase (sialyltransferase 8A): ST8SIA1.

## Further reactions
* Lactosylceramide => GA2. UDP-N-acetyl-D-galactosamine + Lactosylceramide <=> UDP + GA2 (R05938, EC 2.4.1.92). Catalysed by (N-Acetylneuraminyl)-galactosylglucosylceramide N-acetylgalactosaminyltransferase: B4GALNT1 (130265786).
* Asialo-GM1 => GM1b. CMP-N-acetylneuraminate + Asialo-GM1 <=> CMP + GM1b (R05957, EC 2.4.3.2). Catalysed by beta-galactoside alpha-2,3-sialyltransferase (sialyltransferase 4A): ST3GAL1 (130249798); beta-galactoside alpha-2,3-sialyltransferase (sialyltransferase 4B): ST3GAL2 (130258021).
* GM1b => GD1c. CMP-N-acetylneuraminate + GM1b <=> CMP + GD1c (R05958). Catalysed by alpha-N-acetyl-neuraminate alpha-2,8-sialyltransferase (sialyltransferase 8E): ST8SIA5.
* GM1b => GD1a. CMP-N-acetylneuraminate + GM1b <=> CMP + GD1a (R05959, EC 2.4.3.7). Catalysed by N-acetylgalactosaminide alpha-2,6-sialyltransferase (sialyltransferase 7C): ST6GALNAC3 (130256048); N-acetylgalactosaminide alpha-2,6-sialyltransferase (sialyltransferase 7D): ST6GALNAC4 (130260038); N-acetylgalactosaminide alpha-2,6-sialyltransferase (sialyltransferase 7E): ST6GALNAC5 (130256046); N-acetylgalactosaminide alpha-2,6-sialyltransferase (sialyltransferase 7F): ST6GALNAC6 (130260039).
* GM3 => GM2. UDP-N-acetyl-D-galactosamine + GM3 <=> UDP + GM2 (R05939, EC 2.4.1.92). Catalysed by (N-Acetylneuraminyl)-galactosylglucosylceramide N-acetylgalactosaminyltransferase: B4GALNT1.
* GM1 => GD1a. CMP-N-acetylneuraminate + GM1 <=> CMP + GD1a (R05942, EC 2.4.3.2). Catalysed by beta-galactoside alpha-2,3-sialyltransferase (sialyltransferase 4A): ST3GAL1; beta-galactoside alpha-2,3-sialyltransferase (sialyltransferase 4B): ST3GAL2.
* GD1a => GT1a. CMP-N-acetylneuraminate + GD1a <=> CMP + GT1a (R05943, EC 2.4.3.-). Catalysed by alpha-N-acetyl-neuraminate alpha-2,8-sialyltransferase (sialyltransferase 8E): ST8SIA5.
* GD1a => GT1aalpha. CMP-N-acetylneuraminate + GD1a <=> CMP + GT1aalpha (R05945). Catalysed by N-acetylgalactosaminide alpha-2,6-sialyltransferase (sialyltransferase 7F): ST6GALNAC6.
* GM1 => GM2. GM1 + H2O <=> GM2 + D-Galactose (R06010, EC 3.2.1.23). Catalysed by beta-galactosidase: GLB1 (130249196).
* GM2 => GM3. GM2 + H2O <=> GM3 + N-Acetyl-D-galactosamine (R06004, EC 3.2.1.52). Catalysed by hexosaminidase: HEXA (130257581), HEXB (130264657).
* GD3 => GD2. UDP-N-acetyl-D-galactosamine + GD3 <=> UDP + GD2 (R05946, EC 2.4.1.92). Catalysed by (N-Acetylneuraminyl)-galactosylglucosylceramide N-acetylgalactosaminyltransferase: B4GALNT1.
* GD1b => GT1b. CMP-N-acetylneuraminate + GD1b <=> CMP + GT1b (R05949, EC 2.4.3.2). Catalysed by beta-galactoside alpha-2,3-sialyltransferase (sialyltransferase 4A): ST3GAL1; beta-galactoside alpha-2,3-sialyltransferase (sialyltransferase 4B): ST3GAL2.
* GT1b => GQ1b. CMP-N-acetylneuraminate + GT1b <=> CMP + GQ1b (R05950, EC 2.4.99.-). Catalysed by alpha-N-acetyl-neuraminate alpha-2,8-sialyltransferase (sialyltransferase 8E): ST8SIA5.
* GT1b => GQ1balpha. CMP-N-acetylneuraminate + GT1b <=> CMP + GQ1balpha (R05951). Catalysed by N-acetylgalactosaminide alpha-2,6-sialyltransferase (sialyltransferase 7F): ST6GALNAC6.
* GT3 => GT2. UDP-N-acetyl-D-galactosamine + GT3 <=> UDP + GT2 (R05952, EC 2.4.1.92). Catalysed by (N-Acetylneuraminyl)-galactosylglucosylceramide N-acetylgalactosaminyltransferase: B4GALNT1.

## Other genes on the map
* SLC33A1 (130256950): MFS transporter, PAT family, solute carrier family 33 (acetyl-CoA transportor), member 1 [K03372; EC 2.3.1.-]

## Modules complete in this genome
* Glycosphingolipid biosynthesis, ganglio series, LacCer => GT3 (M00069)
